L-histidine degradation into L-glutamate in Flagellimonas aquimarina

Class: Amino-acid degradation. Proteins placed by automatic annotation (unreviewed entries).

Sub-pathway: N-formimidoyl-L-glutamate from L-histidine
Step 1 of 3: histidine ammonia-lyase (EC 4.3.1.3). Genes: hutH (DKG77_01045, A0A316L023)
  L-histidine = trans-urocanate + NH4(+) [RHEA:21232]
Step 2 of 3: urocanate hydratase (EC 4.2.1.49). Genes: DKG77_01055 (A0A316L0N0)
  4-imidazolone-5-propanoate = trans-urocanate + H2O [RHEA:13101]

Sub-pathway: L-glutamate from N-formimidoyl-L-glutamate (hydrolase route)
Step 1 of 1: formimidoylglutamase (EC 3.5.3.8). Genes: hutG (DKG77_01060, A0A316KYV8)
  N-formimidoyl-L-glutamate + H2O = formamide + L-glutamate [RHEA:22492]
